Clusters of the STRING functional association network
Organism: Escherichia coli UMN026
Each line gives the genes, then the name.

elaB, ygaM, yqjC, yqjD, yqjE, yqjK -> DUF883, C-terminal domain, and Coiled coil
cmk, ychF, pth, rluB, der -> Mixed, incl. OBG-type guanine nucleotide-binding (G) domain, and Ferrous iron transport protein B
dps, ycaC, osmC, yegP, ygaU, yiaG -> Mixed, incl. OsmC/Ohr family, and tryptophan-tRNA ligase activity
ycgB, yeaG, yeaH, fic, yhfG -> Mixed, incl. Regulation of cell division, and Cellular response to starvation
yahO, ybgS, yjbJ, osmY, ytjA -> Mixed, incl. BON domain, and Cell pole
ycaP, CAR12396.1, ymdF, yciE, yciF, yciG -> Stress-induced protein, KGG, repeat, and Protein of unknown function DUF892, YciF-like
dkgB, CAR11550.1, CAR11551.1, CAR11554.1, yajO, yghZ -> Aldo/keto reductase family
yegS, yfcD, yfcE, yfcG, yfdC -> Mixed, incl. NAD+ kinase activity, and Glutathione S-transferase, C-terminal domain
rluA, rsuA, truA, truD, yjbC -> Pseudouridine synthase TruA/RsuA/RluB/E/F, N-terminal, and tRNA pseudouridine synthase activity
ybiJ, yqgA, yghU, zupT, yqjF, yqjG, yhaH, yhaI, yhaJ, yhaK, yhaL, yicJ, setC, yicL -> Mixed, incl. Protein of unknown function DUF805, and Oxidoreductase activity, acting on single donors with incorporation of molecular oxygen
ybiJ, yqjF, yhaJ, yhaK, yhaL -> Mixed, incl. Pirin, and DoxX family
yghU, yqjG, yhaH, yhaI, yicJ, setC, yicL -> Mixed, incl. Protein of unknown function DUF805, and Glutathione S-transferase, C-terminal-like
yaeB, yafJ, ybfP, pqiA, pqiB, ymbA, CAR12431.1, CAR12432.1, mdoG, mdoH, yceK, mokB, ydcJ, mdoD, ydgR, yeaY, yoaB, yoaC, yebS, yebT, yebV, yebW, ysaB, yihE, CAR15914.1, intB -> Mostly uncharacterized, incl. Intermembrane lipid transfer, and Glucan biosynthesis protein MdoG/MdoD
yaeB, yafJ, ybfP, pqiA, pqiB, ymbA, ydgR, yeaY, yoaB, yoaC, yebS, yebT, yebV, yebW, ysaB, yihE, CAR15914.1, intB -> Mixed, incl. Intermembrane lipid transfer, and Intermembrane transport protein PqiA-like
yaeB, yafJ, pqiA, pqiB, ymbA, yebS, yebT, yebV, yebW, yihE -> Mixed, incl. Intermembrane transport protein PqiA-like, and Intermembrane lipid transfer
pqiA, pqiB, ymbA, yebS, yebT -> Intermembrane transport protein PqiA-like, and Mce/MlaD
ybfP, ydgR, yeaY, yoaB, yoaC, ysaB -> Mixed, incl. Outer membrane lipoprotein Slp, and Peptide transport
CAR12431.1, CAR12432.1, mdoG, mdoH, yceK -> Mixed, incl. Protein of unknown function DUF1375, and Glucan biosynthesis protein MdoG/MdoD
sfsA, ligT, hrpB, yafK, ybiS, ybiT, ycbB, ynhG, erfK, yfaY, CAR14123.1, CAR14124.1, CAR14125.1, CAR14126.1, CAR14127.1, CAR14795.1, CAR14796.1 -> Mixed, incl. L,D-transpeptidase catalytic domain, and Defense response to virus
CAR14123.1, CAR14124.1, CAR14125.1, CAR14126.1, CAR14127.1 -> Defense response to virus, and Establishment of competence for transformation
yafK, ycbB, ynhG, erfK, CAR14795.1 -> L,D-transpeptidase catalytic domain
thiI, miaB, ydaO, yfgB, fmt, rsmB, priA -> Mixed, incl. tRNA thio-modification, and NusB/RsmB/TIM44
yafN, yafP, ybcH, nfrA, nfrB, ybeQ, ybeR, djlB, ybeT, ybeU, djlC, hscC, ybjX, CAR12573.1, tfaQ, rusA-3, ycgK, ycgV, yciQ, pqqL, yddB, yddA, CAR13505.1, yegI, yegJ, yegK, yegL, yehI, yfbL, yfbM, yfgH, ypjA, CAR14537.1, flu, CAR14560.1, yqhH, yhbX, yhhZ, yrhA, htrL, insG, CAR15326.1, yidB, yihF, yiiS, yiiT, yjcF, yjdA, yjcZ, insG-2, flu-2 -> Mostly uncharacterized, incl. Autotransporter beta-domain, and Receptor
yafN, yafP, ybcH, nfrA, nfrB, ybjX, CAR12573.1, tfaQ, rusA-3, ycgK, ycgV, yciQ, pqqL, yddB, yddA, CAR13505.1, yegI, yegJ, yegK, yegL, yehI, yfbL, yfbM, yfgH, ypjA, CAR14537.1, flu, CAR14560.1, yqhH, yhbX, yhhZ, yrhA, htrL, CAR15326.1, yidB, yihF, yiiS, yiiT, yjcF, insG-2, flu-2 -> Mostly uncharacterized, incl. Autotransporter beta-domain, and Receptor
ybcH, nfrA, nfrB, CAR12573.1, tfaQ, rusA-3, ycgV, yciQ, pqqL, yddB, yddA, CAR13505.1, yegI, yegJ, yegK, yegL, yehI, yfbL, yfbM, ypjA, flu, CAR14560.1, htrL, yihF, yjcF, flu-2 -> Mixed, incl. Autotransporter beta-domain, and Receptor
ybcH, nfrA, nfrB, CAR12573.1, tfaQ, rusA-3, ycgV, yciQ, pqqL, yddB, yddA, CAR13505.1, yehI, ypjA, flu, CAR14560.1, htrL, yihF, yjcF, flu-2 -> Mixed, incl. Autotransporter beta-domain, and Receptor
ycgV, yciQ, CAR13505.1, yehI, ypjA, flu, CAR14560.1, htrL, yihF, yjcF, flu-2 -> Mixed, incl. Autotransporter beta-domain, and Invasin, domain 3
yciQ, CAR13505.1, yehI, ypjA, yihF -> Mixed, incl. Invasin, domain 3, and Protein of unknown function DUF945
ybcH, nfrA, nfrB, CAR12573.1, tfaQ -> Mixed, incl. Phage tail fibre repeat, and Type II secretion system protein GspE, N-terminal
yegI, yegJ, yegK, yegL, yfbL, yfbM -> Mixed, incl. Peptidase M28, and Myosin phosphatase activity
ycgK, yfgH, CAR14537.1, yqhH, CAR15326.1, yiiS, yiiT -> Mixed, incl. Lipoprotein leucine-zipper, and Sialate O-acetylesterase domain
ybeQ, ybeR, djlB, ybeT, ybeU, djlC, hscC -> Mixed, incl. Sel1-like repeats., and Protein of unknown function DUF1266
mcrC, mcrB, hsdS, hsdM, hsdR, mrr -> Restriction endodeoxyribonuclease activity, and Endodeoxyribonuclease complex
yaeF, ydbD, ynbA, ynbB, ynbC, ynbD, nlpC, yfaP, yfaQ, CAR13749.1, yfaT, yfaA, yiiX -> Mixed, incl. Permuted papain-like amidase enzyme, YaeF/YiiX, C92 family, and Peptidase inhibitor activity
ydbD, ynbA, ynbB, ynbC, ynbD -> Mixed, incl. Phosphatidate cytidylyltransferase, and CDP-alcohol phosphatidyltransferase
yfaP, yfaQ, CAR13749.1, yfaT, yfaA -> Peptidase inhibitor activity, and Beta-lactamase/transpeptidase-like
yncN, ydcQ, CAR12976.1, hipA, hipB, ygiT, mqsR, ygjM, ygjN, sohA, yhaV, yjdK, yjdO -> Toxin-antitoxin complex, and Toxin GhoT/OrtT
yncN, ydcQ, ygjM, ygjN, sohA, yhaV -> Toxin-antitoxin complex
ygiB, ygiC, yqiJ, yqiK, yijF, yjfI, yjfJ, yjfK, yjfL, yjfM, yjfC -> Mixed, incl. Protease binding, and Biofilm formation YgiB
yjfI, yjfJ, yjfK, yjfL, yjfM, yjfC -> Mixed, incl. PspA/IM30, and Biofilm formation YgiB
